Pathway: Vitamin B6 metabolism - Agrobacterium vitis VAT03-9
KEGG pathway avv00750
Organism: Agrobacterium vitis VAT03-9 (Prokaryotes > Bacteria > Alphaproteobacteria > Agrobacterium)
Derived from the reference map by orthology, which does not show that the pathway is active here.
Class: Metabolism > Metabolism of cofactors and vitamins

## Pyridoxal phosphate biosynthesis, erythrose-4P => pyridoxal-P (module M00124, partly present)
1. D-Erythrose 4-phosphate <=> 4-Phospho-D-erythronate. Reaction R01825. No gene is listed for this step.
2. 4-Phospho-D-erythronate <=> 2-Oxo-3-hydroxy-4-phosphobutanoate. Reaction R04210. No gene is listed for this step.
3. 2-Oxo-3-hydroxy-4-phosphobutanoate <=> O-Phospho-4-hydroxy-L-threonine. O-Phospho-4-hydroxy-L-threonine + 2-Oxoglutarate <=> 2-Oxo-3-hydroxy-4-phosphobutanoate + L-Glutamate (R05085, EC 2.6.1.52). Catalysed by phosphoserine aminotransferase: serC (RvVAT039_09420).
4. O-Phospho-4-hydroxy-L-threonine => 2-Amino-3-oxo-4-phosphonooxybutyrate. O-Phospho-4-hydroxy-L-threonine + NAD+ <=> 2-Amino-3-oxo-4-phosphonooxybutyrate + NADH + H+ (R05681, EC 1.1.1.262). Catalysed by 4-hydroxythreonine-4-phosphate dehydrogenase: pdxA (RvVAT039_27640).
5. 2-Amino-3-oxo-4-phosphonooxybutyrate => 3-Amino-2-oxopropyl phosphate. 2-Amino-3-oxo-4-phosphonooxybutyrate <=> 3-Amino-2-oxopropyl phosphate + CO2 (R07406, EC 1.1.1.262). Catalysed by 4-hydroxythreonine-4-phosphate dehydrogenase: pdxA.
6. 3-Amino-2-oxopropyl phosphate => Pyridoxine phosphate. 3-Amino-2-oxopropyl phosphate + 1-Deoxy-D-xylulose 5-phosphate <=> Pyridoxine phosphate + Orthophosphate + 2 H2O (R05838, EC 2.6.99.2). Catalysed by pyridoxine 5-phosphate synthase: pdxJ (RvVAT039_02750).
7. Pyridoxine phosphate => Pyridoxal phosphate. Pyridoxine phosphate + Oxygen <=> Hydrogen peroxide + Pyridoxal phosphate (R00278, EC 1.4.3.5). Catalysed by pyridoxamine 5'-phosphate oxidase: pdxH (RvVAT039_23800).

## Further reactions
- O-Phospho-4-hydroxy-L-threonine => 4-Hydroxy-L-threonine. O-Phospho-4-hydroxy-L-threonine + H2O <=> 4-Hydroxy-L-threonine + Orthophosphate (R05086, EC 4.2.3.1). Catalysed by threonine synthase: thrC (RvVAT039_24160).
- Pyridoxal => Pyridoxal phosphate. ATP + Pyridoxal <=> ADP + Pyridoxal phosphate (R00174, EC 2.7.1.35). Catalysed by pyridoxine kinase: pdxK (RvVAT039_16410).
- Pyridoxine <=> Pyridoxal. Pyridoxine + Oxygen <=> Pyridoxal + Hydrogen peroxide (R01711, EC 1.4.3.5). Catalysed by pyridoxamine 5'-phosphate oxidase: pdxH.
- Pyridoxine => Pyridoxine phosphate. ATP + Pyridoxine <=> ADP + Pyridoxine phosphate (R01909, EC 2.7.1.35). Catalysed by pyridoxine kinase: pdxK.
- Pyridoxamine phosphate => Pyridoxal phosphate. Pyridoxamine phosphate + H2O + Oxygen <=> Pyridoxal phosphate + Ammonia + Hydrogen peroxide (R00277, EC 1.4.3.5). Catalysed by pyridoxamine 5'-phosphate oxidase: pdxH.
- Pyridoxamine <=> Pyridoxal. Pyridoxamine + H2O + Oxygen <=> Pyridoxal + Ammonia + Hydrogen peroxide (R01710, EC 1.4.3.5). Catalysed by pyridoxamine 5'-phosphate oxidase: pdxH.
- Pyridoxamine => Pyridoxamine phosphate. ATP + Pyridoxamine <=> ADP + Pyridoxamine phosphate (R02493, EC 2.7.1.35). Catalysed by pyridoxine kinase: pdxK.
